Organism: Paracoccus thiocyanatus. Proteins placed by automatic annotation (unreviewed entries).

Sub-pathway: glycolate from 2-phosphoglycolate
Step 1 of 1: phosphoglycolate phosphatase (EC 3.1.3.18). Genes: gph (DIE28_08115, A0A3D8PBH5)
  2-phosphoglycolate + H2O = glycolate + phosphate [RHEA:14369]

Pathway: glycolate biosynthesis (organic acid metabolism) in Paracoccus thiocyanatus.
